gibberellin biosynthesis III (early C-13 hydroxylation)

Organism: Calotropis gigantea
Source: CgiganteaCyc enzyme list, placed on PMN pathways by enzyme name (computationally predicted pathway/genome database)

Identifier: PWY-5035
Pathway class: Gibberellin biosynthesis
Linked pathways: gibberellin A12 -> GA12 biosynthesis
Evidence in the reference record: experimental

Summary (from the reference record of this pathway):
General Information: At the time of this review, 136 fully characterized gibberellins (starting with GA1 [PMID 5638147]) have been identified in more than a hundred vascular plant species, seven bacteria and seven fungi [PMID 11986764]. Of these gibberellins only a few have biological activity. Many of the GAs identified early in the history of the discovery of these hormones are the ones which possess the highest biological activity. These include GA1, GA3, GA4, GA5, GA6 and GA7. GA1 is the most active GA for stem elongation in Zea mays and Pisum sativum, while GA4 is the most active GA in Cucurbitaceae and in Arabidopsis thaliana. GA3 (gibberellic acid), on the other hand, has been identified in more than 40 plants and is the major GA in the fungus Gibberella fujikuroi. GA3 is used commercially to promote seed germination, stem elongation and fruit growth. In Lolium, GA5 and GA6 have been shown to enhance flowering, whilst GA1 and GA4 enhanced stem elongation [PMID 12475622]. Gibberellins are diterpenes which, in higher plants, are synthesized in the plastids from glyceraldehyde-3-phosphate and pyruvate via the isopentenyl diphosphate (IPP). They all have either 19 or 20 carbon units grouped into either four or five ring systems (see C20 skeleton and C19 skeleton, respectively). The fifth ring is a lactone ring. GAs containing a tetracyclic ent-gibberellane structure (C20 skeleton) are called C20-GAs, whereas GAs containing a pentacyclic 20-nor-ent-gibberellane structure (C19 skeleton) are called C19-GAs. C20-GAs do not usually have biological activity but can be metabolized to active C19-GAs (note that not all C19-GAs are bioactive). Gibberellins are believed to be synthesized in young tissues of the shoot and also the developing seed. It is uncertain whether young root tissues also produce gibberellins. There is also some evidence that leaves may be the source of some biosynthesis.Active gibberellins show many physiological effects, each depending on the type of gibberellin present as well as the species of plant. Some of the physiological processes stimulated by gibberellins are: i) stimulation of stem elongation by stimulating cell division and elongation, ii) stimulation of bolting/flowering in response to long days, iii) interruption of seed dormancy in plants requiring stratification or light to induce germination, iv) stimulation of enzyme production (α-amylases) in germinating cereal grains for mobilization of seed reserves, v) induction of maleness in dioecious flowers (sex expression), vi) parthenocarpic (seedless) fruit development, and vii) delay of senescence in leaves and citrus fruits. Certain commercial chemicals which are used to stunt growth do so in part because they block the synthesis of gibberellins. Some of these chemicals are phosphon D, amo-1618, cycocel, ancymidol and paclobutrazol (more inhibitors of GA biosynthesis can be found in ). During active growth, the plant will maintain gibberellin homeostasis by metabolizing most gibberellins by rapid hydroxylation to inactive conjugates. Active gibberellin A3 is degraded much slower which helps to explain the symptoms observed in the disease bakanae caused by the rice pathogen Gibberella fujikuroi. This pathogen produces large amounts of GA3 which it secretes. Inactive conjugates might be stored or translocated via the phloem and xylem before their release (activation) at the proper time and in the proper tissue. This Pathway: GA12, the first true gibberellin is synthesized in plastids (see GA12 biosynthesis). It is then further oxidized in the cytosol to a wide range of gibberellins. Depending on the sequence of hydroxylation at the 3β- and 13-positions, parallel pathways branch from GA12 to the C19-GAs, the number and prevalence of these branch pathways varying from species to species. The presence of the early 13-hydroxylation branch pathway, a pathway originating from GA12 via GA53 and leading to the hydroxylated C19 GA1 has been demonstrated in many species including maize, rice, pea and Arabidopsis thaliana [PMID 10557253, 11117879, 9154988, 7630935]. Enzymes: The reactions of this pathway are catalyzed by 2-oxoglutarate-dependent dioxygenases. The first step of this pathway is performed by a gibberellin 13-hydroxylase which to date has not been identified in any of the plant species studied. This elusive enzyme allows for the conversion of GA12 to GA53. The following enzyme of this pathway, gibberellin 20-oxidase, catalyzes the removal of C-20, thereby forming the C19-skeleton in GA20. This enzyme performs the sequential oxidation of C-20 to the alcohol and aldehyde, followed by the removal of the C atom through formation of the 4, 10-lactone ring. The alcohol intermediate (GA44) must be in its open lactone form (free alcohol) to be catalyzed by the enzyme. It is however extracted from plants in its closed δ-lactone form (GIBBERELLIN-44) which is no longer oxidized by GA20-oxidases. Although it is not certain whether this form occurs naturally in planta or is an artifact of the extraction procedure, it is interesting to note that spinach cell-free extracts contain an enzyme able to catalyze the conversion of the δ-lactone form to its free alcohol form. Additional oxidation reactions leading to the formation of growth-active GAs such as GA1 are performed by gibberellin 3-oxidases which, depending on the species, are varyingly regiospecific.

Reactions in order:
1. gibberellin A12 + a reduced [NADPH-hemoprotein reductase] + dioxygen => gibberellin A53 + an oxidized [NADPH-hemoprotein reductase] + H2O (EC 1.14.14; RXN1F-143)
   enzyme: gibberellin C13 oxidase, encoded by CAL_G017859
2. gibberellin A53 + 2-oxoglutarate + dioxygen => gibberellin44 (open lactone form) + CO2 + succinate (EC 1.14.11; RXN1F-167)
   enzyme: (gibberellin-53), 2-oxoglutarate:oxygen oxidoreductase, encoded by CAL_G018938, CAL_G006286, CAL_G013123, CAL_G002723, CAL_G013124, CAL_G013500, CAL_G017029, CAL_G010481
3. gibberellin44 (open lactone form) + 2-oxoglutarate + dioxygen => H2O + gibberellin A19 + succinate + CO2 (EC 1.14.11.12; RXN1F-168)
   enzyme: (gibberellin-44), 2-oxoglutarate:oxygen oxidoreductase, encoded by CAL_G018938, CAL_G006286, CAL_G013123, CAL_G002723, CAL_G013124, CAL_G013500, CAL_G017029, CAL_G010481
4. gibberellin A19 + 2-oxoglutarate + dioxygen => H+ + gibberellin A20 + 2 CO2 + succinate (EC 1.14.11; RXN1F-169)
   enzyme: (gibberellin-19), 2-oxoglutarate:oxygen oxidoreductase, encoded by CAL_G006286, CAL_G002723, CAL_G013124, CAL_G013500, CAL_G017029, CAL_G010481
5. gibberellin A20 + 2-oxoglutarate + dioxygen => gibberellin A1 + succinate + CO2 (EC 1.14.11.15; RXN1F-170)
   no enzyme is linked to this step in the database
6. gibberellin A19 + 2-oxoglutarate + dioxygen => H+ + gibberellin A17 + succinate + CO2 (EC 1.14.11; RXN1F-101)
   no enzyme is linked to this step in the database
   follows step 3
7. H+ + gibberellin44 (open lactone form) + 2-oxoglutarate + dioxygen => gibberellin A38 + succinate + CO2 + H2O (EC 1.14.11; RXN-6524)
   no enzyme is linked to this step in the database
   follows step 2

Genes (9): CAL_G017859, CAL_G018938, CAL_G006286, CAL_G013123, CAL_G002723, CAL_G013124, CAL_G013500, CAL_G017029, CAL_G010481
